AGORA2 Cedecea davisae DSM 4568: Lipopolysaccharide biosynthesis
Organism: Cedecea davisae DSM 4568
30 reactions and 23 genes.

1. 3-deoxy-D-manno-octulosonic-acid 8-phosphate synthease, reversible, EC 2.5.1.55
   D-Arabinose 5-phosphate + H2O + Phosphoenolpyruvate ⇌ 3-Deoxy-D-manno-octulosonate 8-phosphate + phosphate  (cytosol)
   Genes: g.32230.CDS.2147
   MetaNetX MNXR3176

2. 3-deoxy-manno-octulosonate-8-phosphatase, EC 3.1.3.45
   H2O + 3-Deoxy-D-manno-octulosonate 8-phosphate → 3-Deoxy-D-manno-2-octulosonate + phosphate  (cytosol)
   Genes: g.32230.CDS.3156
   MetaNetX MNXR3175

3. 3-deoxy-manno-octulosonate cytidylyltransferase, EC 2.7.7.38
   CTP + 3-Deoxy-D-manno-2-octulosonate → CMP-3-deoxy-D-manno-octulosonate + Diphosphate  (cytosol)
   Genes: g.32230.CDS.1953 or g.32230.CDS.3
   MetaNetX MNXR69298

4. 3-deoxy-D-manno-octulosonic acid transferase, EC 2.4.99.13
   CMP-3-deoxy-D-manno-octulosonate + KDO-lipid IV(A) ⇌ CMP + H+ + KDO(2)-lipid IV(A)  (cytosol)
   Genes: g.32230.CDS.4119
   MetaNetX MNXR3620

5. Endotoxin Synthesis (lauroyl transferase), EC 2.3.1.-
   Dodecanoyl-ACP (n-C12:0ACP) + KDO(2)-lipid IV(A) → acyl carrier protein + KDO(2)-lipid IV(A) with laurate  (cytosol)
   Genes: g.32230.CDS.1315 or g.32230.CDS.2722 or g.32230.CDS.293
   MetaNetX MNXR37169

6. Endotoxin Synthesis (myristoyl transferase), EC 2.3.1.-
   KDO(2)-lipid IV(A) with laurate + Myristoyl-ACP (n-C14:0ACP) → acyl carrier protein + KDO(2)-lipid (A)  (cytosol)
   MetaNetX MNXR26675

7. heptosyltransferase I (LPS core synthesis), EC 2.4.1.-
   ADP-L-glycero-D-manno-heptose + KDO(2)-lipid (A) → ADP + H+ + heptosyl-kdo2-lipidA  (cytosol)
   Genes: g.32230.CDS.4367
   MetaNetX MNXR2941

8. heptosyltransferase II (LPS core synthesis), EC 2.4.1.-
   ADP-L-glycero-D-manno-heptose + heptosyl-kdo2-lipidA → ADP + H+ + heptosyl-heptosyl-kdo2-lipidA  (cytosol)
   Genes: g.32230.CDS.4267
   MetaNetX MNXR2942

9. LPS heptose kinase I (LPS core synthesis), EC 2.7.1.166
   ATP + heptosyl-heptosyl-kdo2-lipidA → ADP + H+ + phospho-heptosyl-heptosyl-kdo2-lipidA  (cytosol)
   Genes: g.32230.CDS.4313
   MetaNetX MNXR69227

10. heptosyltransferase III (LPS core synthesis), EC 2.4.1.-
   ADP-L-glycero-D-manno-heptose + phospho-heptosyl-heptosyl-kdo2-lipidA → ADP + H+ + heptosyl-phospho-heptosyl-heptosyl-kdo2-lipidA  (cytosol)
   Genes: g.32230.CDS.4102
   MetaNetX MNXR83108

11. LPS heptose kinase II (LPS core synthesis), EC 2.7.1.167
   ATP + heptosyl-phospho-heptosyl-heptosyl-kdo2-lipidA → ADP + H+ + phospho-heptosyl-phospho-heptosyl-heptosyl-kdo2-lipidA  (cytosol)
   MetaNetX MNXR69228

12. 3-deoxy-D-manno-octulosonic acid transferase III (LPS core biosynthesis), EC 2.4.99.12
   CMP-3-deoxy-D-manno-octulosonate + phospho-heptosyl-phospho-heptosyl-heptosyl-kdo2-lipidA → CMP + H+ + kdo-phospho-heptosyl-phospho-heptosyl-heptosyl-kdo2-lipidA  (cytosol)
   MetaNetX MNXR69478

13. rhamnosyltransferase I (LPS core biosynthesis), EC 2.4.1.-
   dTDP-L-rhamnose + kdo-phospho-heptosyl-phospho-heptosyl-heptosyl-kdo2-lipidA → dTDP + H+ + inner core oligosaccharide lipid A (E coli)  (cytosol)
   MetaNetX MNXR94267

14. glucosyltransferase I (LPS core synthesis), EC 2.4.1.-
   inner core oligosaccharide lipid A (E coli) + UDPglucose → glucosyl-inner core oligosaccharide lipid A + H+ + UDP  (cytosol)
   Genes: g.32230.CDS.4465
   MetaNetX MNXR94192

15. galactosyltransferase I (LPS core synthesis), EC 2.4.1.-
   glucosyl-inner core oligosaccharide lipid A + UDPglucose → galactosyl-glucosyl-inner core oligosaccharide lipid A + H+ + UDP  (cytosol)
   Genes: g.32230.CDS.4097
   MetaNetX MNXR69104

16. glucosyltransferase II (LPS core synthesis), EC 2.4.1.-
   galactosyl-glucosyl-inner core oligosaccharide lipid A + UDPglucose → glucosyl-galactosyl-glucosyl-inner core oligosaccharide lipid A + H+ + UDP  (cytosol)
   Genes: g.32230.CDS.4422
   MetaNetX MNXR69158

17. glucosyltransferase III (LPS core synthesis), EC 2.4.1.-
   glucosyl-galactosyl-glucosyl-inner core oligosaccharide lipid A + UDPglucose → glucosyl-glucosyl-galactosyl-glucosyl-inner core oligosaccharide lipid A + H+ + UDP  (cytosol)
   Genes: g.32230.CDS.4028
   MetaNetX MNXR69159

18. heptosyltransferase IV (LPS core synthesis), EC 2.4.1.56
   ADP-L-glycero-D-manno-heptose + glucosyl-glucosyl-galactosyl-glucosyl-inner core oligosaccharide lipid A → ADP + core oligosaccharide lipid A + H+  (cytosol)
   MetaNetX MNXR83109

19. 3-deoxy-D-manno-octulosonic acid transferase, EC 2.4.99.12
   CMP-3-deoxy-D-manno-octulosonate + 2,3,23-Tetrakis(beta-hydroxymyristoyl)-D-glucosaminyl-1,6-beta-D-glucosamine 1,4-bisphosphate → CMP + H+ + KDO-lipid IV(A)  (cytosol)
   Genes: g.32230.CDS.4119
   MetaNetX MNXR3619

20. sedoheptulose 7-phosphate isomerase (reversible), EC 5.3.1.-
   Sedoheptulose 7-phosphate ⇌ D-Glycero-D-manno-heptose 7-phosphate  (cytosol)
   MetaNetX MNXR19002

21. D-glycero-D-manno-heptose 7-phosphate kinase, EC 2.7.1.167, 2.7.7.70
   ATP + D-Glycero-D-manno-heptose 7-phosphate → ADP + D-Glycero-D-manno-heptose 1,7-bisphosphate + H+  (cytosol)
   MetaNetX MNXR58824

22. D-glycero-D-manno-heptose 1,7-bisphosphate phosphatase, EC 3.1.3.82, 3.1.3.83
   D-Glycero-D-manno-heptose 1,7-bisphosphate + H2O → D-Glycero-D-manno-heptose 1-phosphate + phosphate  (cytosol)
   Genes: g.32230.CDS.814
   MetaNetX MNXR2786

23. D-glycero-D-manno-hepose 1-phosphate adenyltransferase, EC 2.7.1.167, 2.7.7.70
   ATP + D-Glycero-D-manno-heptose 1-phosphate + H+ → ADP-D-glycero-D-manno-heptose + Diphosphate  (cytosol)
   MetaNetX MNXR74523

24. ADP-D-glycero-D-manno-heptose epimerase, EC 5.1.3.20
   ADP-D-glycero-D-manno-heptose → ADP-L-glycero-D-manno-heptose  (cytosol)
   Genes: g.32230.CDS.4341
   MetaNetX MNXR74422

25. dTDP-4-dehydrorhamnose reductase, reversible, EC 1.1.1.133
   dTDP-4-dehydro-6-deoxy-L-mannose(2-) + H+ + NADPH ⇌ dTDP-L-rhamnose + NADP+  (cytosol)
   MetaNetX MNXR69950

26. UDP-3-O-acetylglucosamine deacetylase, EC 3.5.1.108
   H2O + UDP-3-O-(3-hydroxytetradecanoyl)-N-acetylglucosamine → Acetate + UDP-3-O-(3-hydroxytetradecanoyl)-D-glucosamine  (cytosol)
   Genes: g.32230.CDS.491
   MetaNetX MNXR56025

27. UDP-3-O-(3-hydroxymyristoyl)glucosamine acyltransferase, EC 2.3.1.191
   (R)-3-Hydroxytetradecanoyl-[acyl-carrier protein] + UDP-3-O-(3-hydroxytetradecanoyl)-D-glucosamine → acyl carrier protein + H+ + UDP-2,3-bis(3-hydroxytetradecanoyl)glucosamine  (cytosol)
   Genes: g.32230.CDS.227
   MetaNetX MNXR38093

28. Lipid A disaccaride synthase, EC 2.4.1.182
   2,3-Bis(3-hydroxytetradecanoyl)-beta-D-glucosaminyl 1-phosphate + UDP-2,3-bis(3-hydroxytetradecanoyl)glucosamine → H+ + Lipid A Disaccharide + UDP  (cytosol)
   Genes: g.32230.CDS.651
   MetaNetX MNXR55674

29. Tetraacyldisaccharide 4kinase, EC 2.7.1.130
   ATP + Lipid A Disaccharide → ADP + H+ + 2,3,23-Tetrakis(beta-hydroxymyristoyl)-D-glucosaminyl-1,6-beta-D-glucosamine 1,4-bisphosphate  (cytosol)
   Genes: g.32230.CDS.1815
   MetaNetX MNXR5010

30. UDP-sugar hydrolase, EC 3.6.1.45
   H2O + UDP-2,3-bis(3-hydroxytetradecanoyl)glucosamine → 2 H+ + 2,3-Bis(3-hydroxytetradecanoyl)-beta-D-glucosaminyl 1-phosphate + UMP  (cytosol)
   Genes: g.32230.CDS.3024
   MetaNetX MNXR5314